Organism: Solanum lycopersicum
Source: MapMan bin assignment (MapMan store resource 539)

Glycerol-3-phosphate acyltransferase (1):
- LOC101247838 (glycerol-3-phosphate acyltransferase 1)

MapMan bin: Lipid metabolism > glycerolipid metabolism > phosphatidate biosynthesis > mitochondrial lysophosphatidate biosynthesis
Identifier: 5.2.1.3
Parent bin: Lipid metabolism > glycerolipid metabolism > phosphatidate biosynthesis
Child terms with annotated genes: Lipid metabolism > glycerolipid metabolism > phosphatidate biosynthesis > mitochondrial lysophosphatidate biosynthesis > glycerol-3-phosphate acyltransferase (GPAT1-3) (1)
